Pathway: C5-Branched dibasic acid metabolism - Sphingobacterium zhuxiongii
KEGG pathway sphe00660
Organism: Sphingobacterium zhuxiongii (Prokaryotes > Bacteria > Bacteroidota > Sphingobacterium)
Genes are placed on KEGG's reference pathway by orthology. The organism may not use every step.
Class: Metabolism > Carbohydrate metabolism

Isoleucine biosynthesis, pyruvate => 2-oxobutanoate (module M00535, partly present)
(1) Pyruvate => (R)-2-Methylmalate. Reaction R07399. No gene is listed for this step.
(2) (R)-2-Methylmalate <=> 2-Methylmaleate. (R)-2-Methylmalate <=> 2-Methylmaleate + H2O (R03896, EC 4.2.1.35). Catalysed by 3-isopropylmalate/(R)-2-methylmalate dehydratase large subunit: leuC (GFH32_14845); 3-isopropylmalate/(R)-2-methylmalate dehydratase small subunit: leuD (GFH32_14855).
(3) 2-Methylmaleate <=> D-erythro-3-Methylmalate. 2-Methylmaleate + H2O <=> D-erythro-3-Methylmalate (R03898, EC 4.2.1.35). Catalysed by 3-isopropylmalate/(R)-2-methylmalate dehydratase large subunit: leuC; 3-isopropylmalate/(R)-2-methylmalate dehydratase small subunit: leuD.
(4) D-erythro-3-Methylmalate <=> 2-Oxobutanoate. 2-Oxobutanoate + CO2 + NADH + H+ <=> D-erythro-3-Methylmalate + NAD+ (R00994, EC 1.1.1.85). Catalysed by 3-isopropylmalate dehydrogenase: leuB (GFH32_14865).

Further reactions
* Pyruvate => (S)-2-Acetolactate. (S)-2-Acetolactate + CO2 <=> 2 Pyruvate (R00226, EC 2.2.1.6). Catalysed by acetolactate synthase I/II/III large subunit: ilvB (GFH32_14825); acetolactate synthase I/III small subunit: ilvN (GFH32_14830).
* Itaconate <=> Itaconyl-CoA. ATP + Itaconate + CoA <=> ADP + Orthophosphate + Itaconyl-CoA (R02404, EC 6.2.1.5). Catalysed by succinyl-CoA synthetase alpha subunit: sucD (GFH32_03995); succinyl-CoA synthetase beta subunit: sucC (GFH32_15515).

Compounds on the reference map, across all species
Pyruvate; Acetyl-CoA; L-Glutamate; 2-Oxoglutarate; Acetate; Glyoxylate; Propanoyl-CoA; 2-Oxobutanoate; cis-Aconitate; Itaconate; Itaconyl-CoA; 4-Methylene-L-glutamate; (R)-Acetoin; (3S)-Citramalyl-CoA; 4-Methylene-L-glutamine; Mesaconate; 2-Methylmaleate; trans-Aconitate; (R)-2-Methylmalate; (S)-2-Methylmalate; 2-Hydroxyglutarate; Propanoyl phosphate; L-threo-3-Methylaspartate; (S)-2-Acetolactate; L-erythro-3-Methylmalyl-CoA; 2-Methylfumaryl-CoA; L-threo-3-Methylmalate; Methyloxaloacetate; D-threo-3-Methylmalate; D-erythro-3-Methylmalate; Parapyruvate; 4-Hydroxy-4-methylglutamate; 4-Methylene-2-oxoglutarate; 4-Methyl-L-glutamate; 2-Hydroxyparaconate

Related pathways
* Glycolysis / Gluconeogenesis; Citrate cycle (TCA cycle); Alanine, aspartate and glutamate metabolism; Valine, leucine and isoleucine biosynthesis; Pyruvate metabolism; Propanoate metabolism; Nicotinate and nicotinamide metabolism
